# Phytohormone action > abscisic acid > perception and signalling > signal transducer (KEG)

Organism: Populus trichocarpa
Source: MapMan bin assignment (PLAZA 5.0)

Genes assigned to this bin (2):
- LOC18094346 (E3 ubiquitin-protein ligase KEG)
- LOC7463883 (E3 ubiquitin-protein ligase KEG)

Identifier: 11.1.2.4
Parent bin: Phytohormone action > abscisic acid > perception and signalling
